Basal transcription factors - Alnus glutinosa (common alder)
KEGG pathway aglu03022
Organism: Alnus glutinosa (common alder) (Eukaryotes > Plants > Eudicots > Birch family)
Projected from a reference pathway through KEGG orthologs, so not all of it need apply to this organism.
Class: Genetic Information Processing > Transcription

[Genes]
* 133878104: transcription initiation factor IIA large subunit-like [K03122]
* 133870156: transcription initiation factor IIA subunit 2 [K03123]
* 133864239: plant-specific TFIIB-related protein 1 [K03124]
* 133873078: transcription initiation factor IIB [K03124]
* 133877784: transcription initiation factor IIB isoform X1 [K03124]
* 133877255: TATA-box-binding protein [K03120]
* 133882407: transcription initiation factor TFIID subunit 1 isoform X1 [K03125; EC 2.3.1.48, 2.7.11.1]
* 133865625: transcription initiation factor TFIID subunit 2 isoform X1 [K03128]
* 133877099: transcription initiation factor TFIID subunit 7 [K03132]
* 133859596: transcription initiation factor TFIID subunit 8 [K14649]
* 133869604: transcription initiation factor TFIID subunit 8 [K14649]
* 133873986: transcription initiation factor TFIID subunit 8 [K14649]
* 133866472: transcription initiation factor TFIID subunit 10 [K03134]
* 133871023: transcription initiation factor TFIID subunit 5 [K03130]
* 133851049: transcription initiation factor TFIID subunit 4b isoform X1 [K03129]
* 133862686: transcription initiation factor TFIID subunit 12b [K03126]
* 133872713: LOW QUALITY PROTEIN: transcription initiation factor TFIID subunit 12 [K03126]
* 133860900: transcription initiation factor TFIID subunit 6 [K03131]
* 133882363: transcription initiation factor TFIID subunit 6-like isoform X1 [K03131]
* 133864751: transcription initiation factor TFIID subunit 9 [K03133]
* 133862866: transcription initiation factor TFIID subunit 11-like isoform X1 [K03135]
* 133867864: transcription initiation factor TFIID subunit 11 [K03135]
* 133851555: transcription initiation factor TFIID subunit 13 isoform X1 [K03127]
* 133854364: uncharacterized protein LOC133854364 [K03136]
* 133854919: transcription initiation factor IIE subunit beta-like [K03137]
* 133876398: transcription initiation factor IIE subunit beta-like [K03137]
* 133868588: transcription initiation factor IIF subunit alpha [K03138]
* 133862366: uncharacterized protein LOC133862366 [K03139; EC 5.6.2.-]
* 133871940: transcription initiation factor IIF subunit beta [K03139; EC 5.6.2.-]
* 133875624: general transcription and DNA repair factor IIH subunit TFB1-1 [K03141]
* 133878448: general transcription factor IIH subunit 2 [K03142]
* 133854550: general transcription and DNA repair factor IIH subunit TFB4 isoform X1 [K03143]
* 133869499: general transcription and DNA repair factor IIH subunit TFB2 [K03144]
* 133854414: general transcription and DNA repair factor IIH helicase subunit XPB1 isoform X1 [K10843; EC 5.6.2.4]
* 133852170: general transcription and DNA repair factor IIH helicase subunit XPD [K10844; EC 5.6.2.3]
* 133854572: general transcription and DNA repair factor IIH subunit TFB5 [K10845]
* 133868761: cyclin-dependent kinase D-3-like [K02202; EC 2.7.11.22, 2.7.11.23]
* 133865273: uncharacterized protein LOC133865273 [K10842]
* 133852734: cyclin-H1-1 [K06634]
